Organism: Asparagus officinalis
Source: MapMan bin assignment (PLAZA 5.0)

CDP-ethanolamine pathway (6):
evm.TU.AsparagusV1_08.3288.V1.1, evm.TU.AsparagusV1_04.2341.V1.1, evm.TU.AsparagusV1_02.1929.V1.1, evm.TU.AsparagusV1_02.1644.V1.1, evm.TU.AsparagusV1_05.3576.V1.1, evm.TU.AsparagusV1_08.2667.V1.1

Extramitochondrial phosphatidylserine decarboxylation pathway (1):
evm.TU.AsparagusV1_09.255.V1.1

Mitochondrial phosphatidylserine decarboxylation pathway (7):
evm.TU.AsparagusV1_04.3310.V1.1, evm.TU.AsparagusV1_08.3004.V1.1, evm.TU.AsparagusV1_Unassigned.15.V1.1, evm.TU.AsparagusV1_08.2216.V1.1, evm.TU.AsparagusV1_02.1933.V1.1, evm.TU.AsparagusV1_08.540.V1.1, evm.TU.AsparagusV1_02.617.V1.1

Acyltransferase (2):
evm.TU.AsparagusV1_01.1143.V1.1, evm.TU.AsparagusV1_Unassigned.540.V1.1

MapMan bin: Lipid metabolism > glycerolipid biosynthesis > phosphatidylethanolamine
Identifier: 5.2.4
Parent bin: Lipid metabolism > glycerolipid biosynthesis
Child terms with annotated genes: Lipid metabolism > glycerolipid biosynthesis > phosphatidylethanolamine > CDP-ethanolamine pathway (6); Lipid metabolism > glycerolipid biosynthesis > phosphatidylethanolamine > extramitochondrial phosphatidylserine decarboxylation pathway (1); Lipid metabolism > glycerolipid biosynthesis > phosphatidylethanolamine > mitochondrial phosphatidylserine decarboxylation pathway (7); Lipid metabolism > glycerolipid biosynthesis > phosphatidylethanolamine > lyso-phosphatidylethanolamine acyltransferase (LPEAT) (2)
